Organism: Bos taurus
EC: 3.4.19.13; 2.3.2.2
Copies in the complex: 2

Function:
Cleaves glutathione conjugates.

Reactions catalysed:
S-(methyl)glutathione + Water => L-Glutamic acid + Methyl-S-Cysteinylglycine
Glutathione + L-amino acid => (5-L-Glutamyl)-L-amino acid  + Cysteinylglycine
Taurine + A (5-L-glutamyl)-peptide => 5-L-Glutamyl-taurine + Peptide

Enzyme or complex: Gamma-glutamyltransferase 6 (Glutathione hydrolase 6, GGT6, UniProt A7YWM1)